Oxidative Phosphorylation in Lactobacillus silagei JCM 19001 IWT126
Subsystem of EMBL GEMs Lactobacillus silagei JCM 19001 IWT126, a genome-scale metabolic model of Lactobacillus silagei JCM 19001 IWT126. It holds 14 reactions and 12 genes.
The model file names no subsystems; reactions are grouped by the subsystem or pathway that their identifiers have in BiGG, VMH, KEGG or MetaCyc, so a group may be only a fragment of its pathway.

1. Calcium transport via ABC system (CA2abc), EC 3.6.3.8
   ATP [cytosol] + H2O [cytosol] + Calcium [extracellular space] → ADP [cytosol] + Calcium [cytosol] + H+ [cytosol] + Phosphate [cytosol]
   Genes: WP_089136438.1

2. NADPH Quinone Reductase (Ubiquinone-8) (NADPHQR2)
   H+ + NADPH + Ubiquinone-8 → NADP+ + Ubiquinol-8  (cytosol)
   Genes: WP_054656239.1 or WP_054656332.1

3. NAD transhydrogenase (NADTRHD), EC 1.6.1.3
   NAD+ + NADPH → NADH + NADP+  (cytosol)
   Genes: WP_054653867.1 and WP_054653869.1 and WP_089136076.1

4. Pyruvate oxidase (POX)
   H2O + Pyruvate + Ubiquinone-8 → Acetate + CO2 + Ubiquinol-8  (cytosol)
   Genes: WP_089136891.1

5. QRr
   H+ + NADPH + Ubiquinone → NADP+ + Ubiquinol  (cytosol)
   Genes: WP_054655154.1

6. Thioredoxin reductase (NADPH) (TRDR), EC 1.8.1.9
   H+ + NADPH + Oxidized thioredoxin → NADP+ + Reduced thioredoxin  (cytosol)
   Genes: WP_054656330.1 or WP_089136013.1 or WP_089136311.1 or WP_089136480.1

7. Trithionate Reductase (TTONR2pp)
   Ubiquinol-8 [cytosol] + Trithionate [extracellular space] → 4 H+ [cytosol] + Ubiquinone-8 [cytosol] + Sulfite [extracellular space] + Thiosulfate [extracellular space]

8. Cytochrome b6/f complex periplasm (CBFC2pp)
   2 H+ [cytosol] + Plastoquinol [periplasm] + 2 Ferricytochrome c6 [periplasm] → 4 H+ [periplasm] + Plastoquinone [periplasm] + 2 Ferrocytochrome c6 [periplasm]

9. Cytochrome c oxidase, synechocystis (2 protons) (CYO1bpp_syn)
   4 H+ [cytosol] + 0.5 O2 [periplasm] + 2 Ferrocytochrome c6 [periplasm] → 2 H+ [periplasm] + H2O [periplasm] + 2 Ferricytochrome c6 [periplasm]

10. NAD(P)H dehydrogenase (plastoquinone-8 & 3 protons) (periplasm) (NDH1_1p)
   4 H+ [cytosol] + NADPH [cytosol] + Plastoquinone [periplasm] → NADP+ [cytosol] + 3 H+ [periplasm] + Plastoquinol [periplasm]

11. Cytochrome oxidase bd (menaquinol-8: 2 protons) (periplasm) (CYTBD2pp)
   2 H+ [cytosol] + Menaquinol 8 [cytosol] + 0.5 O2 [cytosol] → H2O [cytosol] + Menaquinone 8 [cytosol] + 2 H+ [periplasm]

12. NADPH Quinone Reductase (Menaquinone-8) (NADPHQR3)
   H+ + Menaquinone 8 + NADPH → Menaquinol 8 + NADP+  (cytosol)
   Genes: WP_054656332.1

13. Dimethyl sulfoxide reductase (Demethylmenaquinol 8) (DMSOR2e)
   2-Demethylmenaquinol 8 [cytosol] + Dimethyl sulfoxide [extracellular space] → 2-Demethylmenaquinone 8 [cytosol] + Dimethyl sulfide [extracellular space] + H2O [extracellular space]

14. NADPH Quinone Reductase (2-Demethylmenaquinone-8) (NADPHQR4)
   2-Demethylmenaquinone 8 + H+ + NADPH → 2-Demethylmenaquinol 8 + NADP+  (cytosol)
   Genes: WP_054656332.1